Cell cycle organisation > mitosis and meiosis > meiotic recombination > meiotic crossover > class I interference-sensitive crossover pathway > accessory protein (HEI10/ZIP3)
Chenopodium quinoa, MapMan bin assignment (PLAZA 5.0)

Identifier: 13.3.5.5.1.8
Parent bin: Cell cycle organisation > mitosis and meiosis > meiotic recombination > meiotic crossover > class I interference-sensitive crossover pathway

Genes assigned to this bin (2):
- AUR62039578
- AUR62019650
